One subsystem of EMBL GEMs Moorea producens PAL 8 15 08 1, a genome-scale metabolic model of Moorea producens PAL 8 15 08 1: 3 reactions and 6 genes.
The model file names no subsystems; reactions are grouped by the subsystem or pathway that their identifiers have in BiGG, VMH, KEGG or MetaCyc, so a group may be only a fragment of its pathway.

- D-Fructose 1-phosphate <=> Dihydroxyacetone phosphate + D-Glyceraldehyde in the cytosol. D Fructose 1 phosphate D glyceraldehyde 3 phosphate lyase (EC 4.1.2.13), encoded by WP_070390956.1 or WP_070392508.1.
- GTP + H+ + D-Mannose 1-phosphate => GDP-D-mannose + Diphosphate in the cytosol. Mannose 1 phosphate guanylyltransferase (EC 2.7.7.13), encoded by WP_070392775.1 or WP_070395566.1 or WP_083305703.1.
- Nicotinamide adenine dinucleotide + D-Sorbitol => D-Fructose + H+ + Nicotinamide adenine dinucleotide - reduced in the cytosol. D sorbitol dehydrogenase  D fructose producing (EC 1.1.1.15), encoded by WP_070392242.1.

Subsystem: Fructose and mannose metabolism